Type IVB secretion/DNA transfer system in Methyloprofundus sp.

Genome GCA_016592635.1 (Gammaproteobacteria); 1 of 7 orthologous groups present.

- DotG, Type IVB secretion/DNA transfer system protein DotG/IcmE, contains pentapeptide repeats (COG1357): methR_P0902 (BCG63206.1, 434 aa), methR_P1128 (BCG63418.1, 606 aa), methR_P2050 (BCG64277.1, 264 aa)
Not found in this genome: DotC (COG6034), DotD (COG6035), DotE (COG6036), DotF (COG6037), DotH (COG6038), DotN (COG6039)
